# Phagosome - Sturnus vulgaris (common starling)
KEGG pathway svg04145
Organism: Sturnus vulgaris (common starling) (Eukaryotes > Animals > Birds > Passeriformes)
Genes are placed on KEGG's reference pathway by orthology. The organism may not use every step.
Class: Cellular Processes > Transport and catabolism

Interactions and regulation (reference wiring, genes placed by orthology)
- Key: -> activation, -| inhibition, => induced expression, =| repressed expression, --- binding, -+- dissociation, ..> indirect effect, -/- lost interaction, ... state change.
- the complex of EEA1 + RAB5A/RAB5C --- PIK3C3
- the complex of DYNC1H1 group (DYNC1H1, DYNC2H1, DYNC1I1, DYNC1I2, DYNC1LI1, DYNC1LI2) + RAB7A/RAB7B + RILP --- the complex of TUBA8 group (TUBA8, TUBAL3, TUBA4A, TUBA1B, 106851107 [TUBA], 106859147 [TUBA]) + TUBB6 group (TUBB6, TUBB1, TUBB3, TUBB4B, TUBB, 106864692 [TUBB])
- TUBA8 group --- TUBB6 group

Genes
- PIK3C3 (106865028): phosphatidylinositol 3-kinase catalytic subunit type 3 [K00914; EC 2.7.1.137]
- PIKFYVE (106855534): 1-phosphatidylinositol 3-phosphate 5-kinase isoform X1 [K00921; EC 2.7.1.150]
- PIK3CB (106849578): phosphatidylinositol 4,5-bisphosphate 3-kinase catalytic subunit beta isoform [K00922; EC 2.7.1.153]
- PIK3CA (106850308): phosphatidylinositol 4,5-bisphosphate 3-kinase catalytic subunit alpha isoform [K00922; EC 2.7.1.153]
- PIK3CD (106858869): phosphatidylinositol 4,5-bisphosphate 3-kinase catalytic subunit delta isoform isoform X1 [K00922; EC 2.7.1.153]
- 106850362: intestinal-type alkaline phosphatase-like [K01077; EC 3.1.3.1]
- 106850408: intestinal-type alkaline phosphatase-like [K01077; EC 3.1.3.1]
- ALPL (106860530): alkaline phosphatase, tissue-nonspecific isozyme [K01077; EC 3.1.3.1]
- 106857064: mast cell protease 1A-like [K01319; EC 3.4.21.20]
- CTSB (106863201): cathepsin B [K01363; EC 3.4.22.1]
- CTSL (106848905): cathepsin L1 [K01365; EC 3.4.22.15]
- 106862353: cathepsin S-like [K01368; EC 3.4.22.27]
- CTSK (106862381): cathepsin K [K01371; EC 3.4.22.38]
- CTSD (106863276): cathepsin D [K01379; EC 3.4.23.5]
- MMP9 (106860859): matrix metalloproteinase-9 [K01403; EC 3.4.24.35]
- DNM1 (106851318): dynamin-1 isoform X1 [K01528; EC 3.6.5.5]
- DNM3 (106852274): dynamin-3 [K01528; EC 3.6.5.5]
- ATP6V1H (106856351): V-type H+-transporting ATPase subunit H [K02144]
- ATP6V1A (106857856): V-type proton ATPase catalytic subunit A [K02145; EC 7.1.2.2]
- 106863865: V-type proton ATPase catalytic subunit A-like [K02145; EC 7.1.2.2]
- ATP6V0D2 (106849881): V-type H+-transporting ATPase subunit d [K02146]
- ATP6V0D1 (106855806): V-type H+-transporting ATPase subunit d [K02146]
- ATP6V1B1 (106861242): V-type H+-transporting ATPase subunit B [K02147]
- ATP6V1B2 (106863073): V-type H+-transporting ATPase subunit B [K02147]
- ATP6V1C1 (106855040): V-type H+-transporting ATPase subunit C [K02148]
- ATP6V1C2 (106865111): V-type H+-transporting ATPase subunit C [K02148]
- ATP6V1D (106849055): V-type H+-transporting ATPase subunit D [K02149]
- ATP6V1E1 (106849435): V-type H+-transporting ATPase subunit E [K02150]
- ATP6V1F (106862033): V-type H+-transporting ATPase subunit F [K02151]
- ATP6V1G1 (106856017): V-type H+-transporting ATPase subunit G [K02152]
- ATP6V1G3 (106857341): V-type H+-transporting ATPase subunit G [K02152]
- ATP6V0E1 (106852966): V-type H+-transporting ATPase subunit e [K02153]
- ATP6V0E2 (106859019): V-type H+-transporting ATPase subunit e [K02153]
- ATP6V0A2 (106852450): V-type H+-transporting ATPase subunit a [K02154]
- ATP6V0A4 (106853668): V-type H+-transporting ATPase subunit a [K02154]
- TCIRG1 (106854802): V-type H+-transporting ATPase subunit a [K02154]
- ATP6V0A1 (106858637): V-type H+-transporting ATPase subunit a [K02154]
- ATP6V0C (106861686): V-type H+-transporting ATPase 16kDa proteolipid subunit [K02155]
- PIK3R3 (106850601): phosphatidylinositol 3-kinase regulatory subunit gamma isoform X1 [K02649]
- PIK3R1 (106856206): phosphatidylinositol 3-kinase regulatory subunit alpha isoform X1 [K02649]
- PIK3R2 (106857134): phosphatidylinositol 3-kinase regulatory subunit beta [K02649]
- ATP6V0B (106850636): V-type H+-transporting ATPase 21kDa proteolipid subunit [K03661]
- ATP6AP1 (106854074): V-type H+-transporting ATPase S1 subunit [K03662]
- C3 (106864353): complement component 3 [K03990]
- RAC1 (106849088): ras-related C3 botulinum toxin substrate 1 isoform X1 [K04392]
- DCTN1 (106853154): dynactin subunit 1 [K04648]
- THBS2 (106852772): thrombospondin 2/3/4/5 [K04659]
- THBS4 (106856225): thrombospondin 2/3/4/5 [K04659]
- COMP (106859735): thrombospondin 2/3/4/5 [K04659]
- THBS3 (106861102): thrombospondin 2/3/4/5 [K04659]
- CFTR (106862907): cystic fibrosis transmembrane conductance regulator [K05031; EC 5.6.1.6]
- 106850023: toll-like receptor 1 [K05398]
- 106864418: antigen peptide transporter 2-like [K05654; EC 7.4.2.14]
- ACTB (106849796): actin, cytoplasmic 1 [K05692]
- ACTG1 (106859911): actin, cytoplasmic 2 [K05692]
- 106861064: actin, cytoplasmic type 5 [K05692]
- ITGB1 (106855573): integrin beta-1 [K05719]
- SYK (106848924): tyrosine-protein kinase SYK [K05855; EC 2.7.10.2]
- CD36 (106857404): platelet glycoprotein 4 [K06259]
- ITGB2 (106862600): integrin beta-2 [K06464]
- ITGA2 (106861363): integrin alpha 2 [K06481]
- ITGAV (106855922): integrin alpha-V [K06487]
- ITGB3 (106858266): integrin beta 3 [K06493]
- LAMP1 (106858450): lysosomal-associated membrane protein 1/2 [K06528]
- LAMP2 (106859359): lysosomal-associated membrane protein 1/2 [K06528]
- 106863005: C-type lectin domain family 4 member L/M [K06563]
- ITGB5 (106850460): integrin beta 5 [K06588]
- 106864610: LOW QUALITY PROTEIN: class I histocompatibility antigen, F10 alpha chain-like [K06751]
- 106864696: class I histocompatibility antigen, F10 alpha chain-like [K06751]
- 106864697: class I histocompatibility antigen, F10 alpha chain-like [K06751]
- 106863901: class II histocompatibility antigen, B-L beta chain-like [K06752]
- 106864545: LOW QUALITY PROTEIN: class II histocompatibility antigen, B-L beta chain-like [K06752]
- SEC61G (106860013): protein transport protein SEC61 subunit gamma and related proteins [K07342]
- TUBA8 (106849434): tubulin alpha-8 chain [K07374]
- 106851107: tubulin alpha-8 chain [K07374]
- TUBAL3 (106856863): tubulin alpha chain-like 3 [K07374]
- 106859147: tubulin alpha-3 chain-like [K07374]
- TUBA4A (106860311): tubulin alpha-4A chain [K07374]
- TUBA1B (106862679): tubulin alpha-1B chain isoform X1 [K07374]
- TUBB6 (106849931): tubulin beta-5 chain [K07375]
- TUBB1 (106851707): tubulin beta-1 chain [K07375]
- TUBB3 (106852116): tubulin beta-3 chain [K07375]
- TUBB4B (106855993): tubulin beta-4B chain [K07375]
- TUBB (106864289): tubulin beta chain [K07375]
- 106864692: tubulin beta chain [K07375]
- RAC2 (106858578): Ras-related C3 botulinum toxin substrate 2 [K07860]
- RAB27A (106851842): Ras-related protein Rab-27A [K07885]
- RAB5A (106857354): ras-related protein Rab-5A [K07887]
- RAB5C (106858645): ras-related protein Rab-5C [K07889]
- RAB7A (106861835): ras-related protein Rab-7a [K07897; EC 3.6.5.2]
- RAB7B (106850997): ras-related protein Rab-7b [K07898]
- CYBA (106852120): cytochrome b-245, alpha polypeptide [K08009]
- NCF2 (106859456): neutrophil cytosolic factor 2 [K08010]
- NCF1 (106862544): neutrophil cytosolic factor 1 [K08011]
- NCF4 (106858566): neutrophil cytosolic factor 4 [K08012]
- CANX (106859564): calnexin [K08054]
- CALR (106863012): calreticulin [K08057]
- PIK3R4 (106854483): phosphoinositide 3-kinase regulatory subunit 4 [K08333; EC 2.7.11.1]
- BECN1 (106858650): beclin-1 [K08334]
- ATG12 (106863482): ubiquitin-like protein ATG12 [K08336]
- ATG7 (106849271): ubiquitin-like modifier-activating enzyme ATG7 [K08337]
- ATG5 (106860171): autophagy-related protein 5 [K08339]
- GABARAPL1 (106856284): gamma-aminobutyric acid receptor-associated protein-like 1 [K08341]
- GABARAPL2 (106861274): gamma-aminobutyric acid receptor-associated protein-like 2 [K08341]
- GABARAP (106864281): gamma-aminobutyric acid receptor-associated protein [K08341]
- ATG4B (106849653): cysteine protease ATG4 [K08342; EC 3.4.22.-]
- ATG4C (106849728): cysteine protease ATG4 [K08342; EC 3.4.22.-]
- ATG4A (106859361): cysteine protease ATG4 [K08342; EC 3.4.22.-]
- ATG3 (106854592): ubiquitin-like-conjugating enzyme ATG3 [K08343]
- STX7 (106851909): syntaxin-7 [K08488]
- STX18 (106857234): syntaxin-18 [K08492]
- SNAP23 (106848999): synaptosomal-associated protein 23 [K08508]
- VAMP7 (106863415): vesicle-associated membrane protein 7 [K08515]
- SEC22B (106852298): vesicle-trafficking protein SEC22b [K08517]
- SEC61B (106852515): protein transport protein SEC61 subunit beta [K09481]
- COLEC12 (106850158): collectin sub-family member 12 [K10062]
- 106854192: pulmonary surfactant-associated protein A-like [K10067]
- M6PR (106859829): cation-dependent mannose-6-phosphate receptor [K10089]
- 106855975: ficolin [K10104]
- TLR2 (106861726): toll-like receptor 2 isoform X1 [K10159]
- TLR4 (106851398): toll-like receptor 4 [K10160]
- 106850051: toll-like receptor 6 [K10169]
- DYNC1H1 (106850547): cytoplasmic dynein 1 heavy chain 1 [K10413]
- DYNC2H1 (106859377): cytoplasmic dynein 2 heavy chain 1 [K10414]
- DYNC1I1 (106854507): cytoplasmic dynein 1 intermediate chain 1 [K10415]
- DYNC1I2 (106855498): cytoplasmic dynein 1 intermediate chain 2 [K10415]
- DYNC1LI1 (106857787): cytoplasmic dynein 1 light intermediate chain 1 [K10416]
- DYNC1LI2 (106860187): cytoplasmic dynein 1 light intermediate chain 2 [K10416]
- DYNC2LI1 (106857219): cytoplasmic dynein 2 light intermediate chain 1 isoform X1 [K10417]
- DYNLL2 (106856085): dynein light chain 2, cytoplasmic isoform X1 [K10418]
- DYNLL1 (106864773): dynein light chain 1, cytoplasmic [K10418]
- 106864906: dynein light chain 1, cytoplasmic [K10418]
- DYNLRB1 (106859183): dynein light chain roadblock-type 1 isoform X1 [K10419]
- DYNLT3 (106853533): dynein light chain Tctex-type 3 [K10420]
- DYNLT1 (106860685): dynein light chain Tctex-type 1 [K10420]
- DCTN2 (106862675): dynactin subunit 2 isoform X1 [K10424]
- DCTN3 (106859073): dynactin subunit 3 [K10425]
- DCTN4 (106859587): dynactin subunit 4 [K10426]
- DCTN5 (106859285): dynactin subunit 5 [K10427]
- DCTN6 (106858343): dynactin subunit 6 [K10428]
- MAP1LC3B (106852060): microtubule-associated proteins 1A/1B light chain 3B [K10435]
- MAP1LC3C (106858494): microtubule-associated proteins 1A/1B light chain 3C [K10435]
- MAP1LC3A (106859198): microtubule-associated proteins 1A/1B light chain 3A isoform X1 [K10435]
- 106856240: eosinophil peroxidase-like [K10789; EC 1.11.2.2]
- 106856242: myeloperoxidase-like [K10789; EC 1.11.2.2]
- SEC61A1 (106850504): protein transport protein SEC61 subunit alpha [K10956]
- SEC61A2 (106857187): protein transport protein SEC61 subunit alpha [K10956]
- ANPEP (106860138): aminopeptidase N [K11140; EC 3.4.11.2]
- HGS (106859944): hepatocyte growth factor-regulated tyrosine kinase substrate isoform X1 [K12182]
- EEA1 (106860960): early endosome antigen 1 isoform X1 [K12478]
- NOS1 (106864783): nitric oxide synthase, brain [K13240; EC 1.14.13.39]
- 106849606: vesicle-associated membrane protein 2-like [K13504]
- VAMP3 (106857704): vesicle-associated membrane protein 3 [K13505]
- STX12 (106856149): syntaxin 12/13 [K13813]
- RILP (106853257): rab-interacting lysosomal protein [K13883]
- MARCO (106850486): macrophage receptor with collagenous structure [K13884]
- SCARB1 (106859972): scavenger receptor class B, member 1 [K13885]
- LYZ (106851101): lysozyme C [K13915; EC 3.2.1.17]
- ALB (106858328): serum albumin [K16141]
- ACTR1A (106857597): alpha-centractin isoform X1 [K16575]
- ACTR10 (106850236): actin-related protein 10 [K16576]
- THBS1 (106849064): thrombospondin 1 [K16857]
- ATG16L1 (106855137): autophagy-related protein 16-1 [K17890]
- RUBCN (106850381): run domain Beclin-1 interacting and cysteine-rich containing protein [K19330]
- RABGEF1 (106853383): rab5 GDP/GTP exchange factor isoform X1 [K20131]
- OSBPL2 (106851700): oxysterol-binding protein-related protein 2 [K20174]
- VPS11 (106863948): vacuolar protein sorting-associated protein 11 homolog isoform X1 [K20179]
- VPS16 (106853157): vacuolar protein sorting-associated protein 16 homolog [K20180]
- VPS18 (106848969): vacuolar protein sorting-associated protein 18 homolog [K20181]
- VPS33A (106852386): vacuolar protein sorting-associated protein 33A [K20182]
- VPS39 (106848993): vam6/Vps39-like protein isoform X1 [K20183]
- VPS41 (106863224): vacuolar protein sorting-associated protein 41 homolog isoform X1 [K20184]
- MON1A (106849240): vacuolar fusion protein MON1 homolog A [K20195]
- MON1B (106864112): vacuolar fusion protein MON1 homolog B [K20195]
- UVRAG (106856593): UV radiation resistance-associated gene protein [K21249]
- CYBB (106853526): NADPH oxidase 2 [K21421; EC 1.-.-.-]
- HVCN1 (106852454): voltage-gated hydrogen channel 1 [K22644]
- DNM2 (106863691): dynamin-2 [K23484; EC 3.6.5.5]
- 106861594: bactericidal permeability-increasing protein [K25374]
- BPI (106861648): bactericidal permeability-increasing protein [K25374]
- CCZ1 (106849167): vacuolar fusion protein CCZ1 homolog [K27045]
- GAPVD1 (106855399): GTPase-activating protein and VPS9 domain-containing protein 1 [K27566]
